Ether lipid biosynthesis in Phainopepla nitens

Class: Glycerolipid metabolism. Proteins placed by automatic annotation (unreviewed entries).

Member: alkylglycerone-phosphate synthase (EC 2.5.1.26). Genes: Agps_0 (PHANIT_R12066, A0A7L1UKM8), Agps_1 (PHANIT_R12068, A0A7L1UKS5), Agps_2 (PHANIT_R12069, A0A7L1UL13)
  a long chain fatty alcohol + a 1-acylglycerone 3-phosphate = a 1-O-alkylglycerone 3-phosphate + a long-chain fatty acid + H(+) [RHEA:36171]
